MapMan bin: Cytoskeleton organisation > plastid movement > motility factor (CHUP)
Species: Avicennia marina
Database: MapMan bin assignment (PLAZA 5.0)
Identifier: 20.5.1
Parent bin: Cytoskeleton organisation > plastid movement

Genes assigned to this bin (1):
- MSTRG.812
